One subsystem of Chlorella Ohadii GEM (fayazsoleymani/c_ohadii_GEM), a genome-scale metabolic model of Chlorella ohadii: 15 reactions and 21 genes.

1. triosephosphate isomerase;D-glyceraldehyde-3-phosphate aldose-ketose-isomerase;triose phosphate isomerase;triose-phosphate isomerase_cytoplasm
   D-glyceraldehyde 3-phosphate → glycerone phosphate  (cytoplasm)
   Genes: KAI7844483.1 or KAI7844482.1

2. triosephosphate isomerase;D-glyceraldehyde-3-phosphate aldose-ketose-isomerase;triose phosphate isomerase;triose-phosphate isomerase_mitochondrion
   D-glyceraldehyde 3-phosphate → glycerone phosphate  (mitochondrion)
   Genes: KAI7837786.1

3. sedoheptulose-7-phosphate:D-glyceraldehyde-3-phosphate glycoaldehyde transferase;transketolase, EC 2.2.1.1
   D-SEDOHEPTULOSE-7-P + D-glyceraldehyde 3-phosphate → RIBOSE-5P + D-xylulose 5-phosphate  (chloroplast)
   Genes: KAI7835555.1

4. ribulose-phosphate 3-epimerase;ribulose phosphate 3-epimerase;pentose-5-phosphate 3-epimerase, EC 5.1.3.1
   D-xylulose 5-phosphate → D-ribulose 5-phosphate  (chloroplast)
   Genes: KAI7843112.1 and KAI7845266.1

5. phosphoribulokinase, EC 2.7.1.19
   D-ribulose 5-phosphate + ATP → D-ribulose-1,5-bisphosphate + H+ + ADP  (chloroplast)
   Genes: KAI7837150.1

6. ribulose bisphosphate carboxylase, EC 4.1.1.39
   D-ribulose-1,5-bisphosphate + H2O + CO2 → 2 H+ + 2 3-phospho-D-glycerate  (chloroplast)
   Genes: KAI7837191.1

7. phosphoglycerate kinase;3-phosphoglycerate kinase, EC 2.7.2.3
   ATP + 3-phospho-D-glycerate → 3-phospho-D-glyceroyl phosphate + ADP  (chloroplast)
   Genes: KAI7844575.1 or KAI7841103.1

8. glyceraldehyde-3-phosphate dehydrogenase, EC 1.2.1.13
   H+ + NADPH + 3-phospho-D-glyceroyl phosphate → D-glyceraldehyde 3-phosphate + phosphate + NADP+  (chloroplast)
   Genes: KAI7837751.1

9. triosephosphate isomerase;D-glyceraldehyde-3-phosphate aldose-ketose-isomerase;triose phosphate isomerase;triose-phosphate isomerase
   D-glyceraldehyde 3-phosphate → glycerone phosphate  (chloroplast)
   Genes: KAI7844483.1 or KAI7844482.1 or KAI7837786.1

10. sedoheptulose-1,7-bisphosphate aldolase;sedoheptulose bisphosphate aldolase, EC 4.1.2.13
   glycerone phosphate + D-erythrose 4-phosphate → D-sedoheptulose 1,7-bisphosphate  (chloroplast)
   Genes: KAI7838012.1 or KAI7844816.1 or KAI7840764.1 or KAI7838013.1 or KAI7840511.1

11. sedoheptulose bisphosphatase, EC 3.1.3.37
   D-sedoheptulose 1,7-bisphosphate + H2O → D-SEDOHEPTULOSE-7-P + phosphate  (chloroplast)
   Genes: KAI7841302.1 or KAI7838948.1

12. fructose-1,6-bisphosphate aldolase;D-fructose-1,6-bisphosphate D-glyceraldehyde-3-phosphate-lyase (glycerone-phosphate-forming);fructose bisphosphate aldolase;fructose-bisphosphate aldolase;D-fructose 1,6-bisphosphate aldolase, EC 4.1.2.13
   D-glyceraldehyde 3-phosphate + glycerone phosphate → beta-D-fructose 1,6-bisphosphate  (chloroplast)
   Genes: KAI7838012.1 or KAI7844816.1 or KAI7840764.1 or KAI7838013.1 or KAI7840511.1

13. fructose-1,6-bisphosphatase;fructose 1,6-bisphosphatase;fructose-1,6-biphosphate phosphatase, EC 3.1.3.11
   beta-D-fructose 1,6-bisphosphate + H2O → phosphate + beta-D-fructofuranose 6-phosphate  (chloroplast)
   Genes: KAI7841302.1 or KAI7838948.1 or (KAI7839213.1 and KAI7842573.1)

14. D-fructose 6-phosphate:D-glyceraldehyde-3-phosphate glycolaldehydetransferase;transketolase, EC 2.2.1.1
   D-glyceraldehyde 3-phosphate + beta-D-fructofuranose 6-phosphate → D-xylulose 5-phosphate + D-erythrose 4-phosphate  (chloroplast)
   Genes: KAI7835555.1

15. ribose-5-phosphate isomerase A;ribose 5-phosphate isomerase, EC 5.3.1.6
   D-ribulose 5-phosphate → RIBOSE-5P  (chloroplast)
   Genes: KAI7841747.1

Subsystem: Calvin-Benson-Bassham cycle